Organism: Letharia columbiana. Proteins placed by automatic annotation (unreviewed entries).

Member: gluconokinase (EC 2.7.1.12). Genes: HO173_005012 (A0A8H6FXT3)
  D-gluconate + ATP = 6-phospho-D-gluconate + ADP + H(+) [RHEA:19433]

Pathway: D-gluconate degradation (carbohydrate acid metabolism) in Letharia columbiana.
